Pathway: Bacterial chemotaxis - Pseudomonas tritici
KEGG pathway ptrt02030
Organism: Pseudomonas tritici (Prokaryotes > Bacteria > other Gammaproteobacteria > Pseudomonas)
Projected from a reference pathway through KEGG orthologs, so not all of it need apply to this organism.
Class: Cellular Processes > Cell motility

## Interactions and regulation (reference wiring, genes placed by orthology)
  HU722_0014620 [cheA]/HU722_0020745 [cheA] activates HU722_0014610 [cheY]/HU722_0020755 [cheY], HU722_0014645 [cheB] group (HU722_0014645 [cheB], HU722_0015315 [cheB], HU722_0020740 [cheB], HU722_0004440 [cheB]) and HU722_0020685 [cheV]/HU722_0022585 [cheV]/HU722_0006040 [cheV] by phosphorylation.
  HU722_0014645 [cheB] group activates and inhibits HU722_0011470 [mcp] group (HU722_0011470 [mcp], HU722_0011855 [mcp], HU722_0012890 [mcp], HU722_0013395 [mcp], HU722_0013980 [mcp], HU722_0014540 [mcp], HU722_0014605 [mcp], HU722_0014625 [mcp], HU722_0014725 [mcp], HU722_0015060 [mcp], HU722_0015180 [mcp], HU722_0015880 [mcp], HU722_0015915 [mcp], HU722_0016025 [mcp], HU722_0016280 [mcp], HU722_0021380 [mcp], HU722_0022850 [mcp], HU722_0022905 [mcp], HU722_0023025 [mcp], HU722_0023550 [mcp], HU722_0023720 [mcp], HU722_0024650 [mcp], HU722_0028735 [mcp], HU722_0001620 [mcp], HU722_0002810 [mcp], HU722_0002815 [mcp], HU722_0003145 [mcp], HU722_0003750 [mcp], HU722_0003755 [mcp], HU722_0005225 [mcp], HU722_0005790 [mcp], HU722_0008200 [mcp], HU722_0008425 [mcp], HU722_0010130 [mcp], HU722_0010810 [mcp], HU722_0010820 [mcp]) and HU722_0014860 [aer]/HU722_0016180 [aer]/HU722_0021435 [aer] by demethylation.
  HU722_0014860 [aer]/HU722_0016180 [aer]/HU722_0021435 [aer] activates the complex of HU722_0014630 [cheW]/HU722_0020715 [cheW]/HU722_0020720 [cheW] + HU722_0014620 [cheA]/HU722_0020745 [cheA].
  HU722_0011470 [mcp] group activates the complex of HU722_0014630 [cheW]/HU722_0020715 [cheW]/HU722_0020720 [cheW] + HU722_0014620 [cheA]/HU722_0020745 [cheA].
  HU722_0014610 [cheY]/HU722_0020755 [cheY] acts indirectly on the complex of fliN/HU722_0021710 [fliN] + fliM + fliG.
  The complex of fliN/HU722_0021710 [fliN] + fliM + fliG acts indirectly on the complex of motA/HU722_0020735 [motA] + motD/motB.
  cheD activates HU722_0011470 [mcp] group and HU722_0014860 [aer]/HU722_0016180 [aer]/HU722_0021435 [aer].
  cheR/HU722_0014635 [cheR]/HU722_0015320 [cheR] activates and inhibits HU722_0011470 [mcp] group and HU722_0014860 [aer]/HU722_0016180 [aer]/HU722_0021435 [aer] by methylation.
  HU722_0020750 [cheZ] inhibits HU722_0014610 [cheY]/HU722_0020755 [cheY] by dephosphorylation.
  fliN/HU722_0021710 [fliN] inhibits HU722_0014610 [cheY]/HU722_0020755 [cheY] by dephosphorylation.
  D-Ribose activates HU722_0014495 [rbsB] group (HU722_0014495 [rbsB], HU722_0017445 [rbsB], HU722_0018680 [rbsB], HU722_0019270 [rbsB]).
  Dipeptide activates HU722_0000100 [dppA] group (HU722_0000100 [dppA], HU722_0005355 [dppA], HU722_0005365 [dppA], HU722_0005370 [dppA], HU722_0005375 [dppA]).

## Genes
  HU722_0011470: methyl-accepting chemotaxis protein [K03406]
  HU722_0011855: methyl-accepting chemotaxis protein [K03406]
  HU722_0012890: methyl-accepting chemotaxis protein [K03406]
  HU722_0013395: methyl-accepting chemotaxis protein [K03406]
  HU722_0013980: methyl-accepting chemotaxis protein [K03406]
  HU722_0014540: PAS domain-containing methyl-accepting chemotaxis protein [K03406]
  HU722_0014605: chemotaxis protein [K03406]
  HU722_0014625: MCP four helix bundle domain-containing protein [K03406]
  HU722_0014725: methyl-accepting chemotaxis protein [K03406]
  HU722_0015060: methyl-accepting chemotaxis protein [K03406]
  HU722_0015180: methyl-accepting chemotaxis protein [K03406]
  HU722_0015880: MCP four helix bundle domain-containing protein [K03406]
  HU722_0015915: methyl-accepting chemotaxis protein [K03406]
  HU722_0016025: methyl-accepting chemotaxis protein [K03406]
  HU722_0016280: methyl-accepting chemotaxis protein [K03406]
  HU722_0021380: methyl-accepting chemotaxis protein [K03406]
  HU722_0022850: PAS domain-containing protein [K03406]
  HU722_0022905: methyl-accepting chemotaxis protein [K03406]
  HU722_0023025: PAS domain-containing methyl-accepting chemotaxis protein [K03406]
  HU722_0023550: methyl-accepting chemotaxis protein [K03406]
  HU722_0023720: methyl-accepting chemotaxis protein [K03406]
  HU722_0024650: methyl-accepting chemotaxis protein [K03406]
  HU722_0028735: methyl-accepting chemotaxis protein [K03406]
  HU722_0001620: methyl-accepting chemotaxis protein [K03406]
  HU722_0002810: methyl-accepting chemotaxis protein [K03406]
  HU722_0002815: methyl-accepting chemotaxis protein [K03406]
  HU722_0003145: methyl-accepting chemotaxis protein [K03406]
  HU722_0003750: PAS domain-containing methyl-accepting chemotaxis protein [K03406]
  HU722_0003755: methyl-accepting chemotaxis protein [K03406]
  HU722_0005225: methyl-accepting chemotaxis protein [K03406]
  HU722_0005790: methyl-accepting chemotaxis protein [K03406]
  HU722_0008200: methyl-accepting chemotaxis protein [K03406]
  HU722_0008425: methyl-accepting chemotaxis protein [K03406]
  HU722_0010130: methyl-accepting chemotaxis protein [K03406]
  HU722_0010810: methyl-accepting chemotaxis protein [K03406]
  HU722_0010820: cache domain-containing protein [K03406]
  HU722_0014860: PAS domain-containing protein [K03776]
  HU722_0016180: methyl-accepting chemotaxis protein [K03776]
  HU722_0021435: methyl-accepting chemotaxis protein [K03776]
  HU722_0014495: ABC transporter substrate-binding protein [K10439]
  HU722_0017445: sugar ABC transporter substrate-binding protein [K10439]
  HU722_0018680: substrate-binding domain-containing protein [K10439]
  HU722_0019270: sugar ABC transporter substrate-binding protein [K10439]
  HU722_0000100: ABC transporter substrate-binding protein [K12368]
  HU722_0005355: ABC transporter substrate-binding protein [K12368]
  HU722_0005365: ABC transporter substrate-binding protein [K12368]
  HU722_0005370: ABC transporter substrate-binding protein [K12368]
  HU722_0005375: ABC transporter substrate-binding protein [K12368]
  HU722_0014620: chemotaxis protein CheA [K03407; EC 2.7.13.3]
  HU722_0020745: chemotaxis protein CheA [K03407; EC 2.7.13.3]
  HU722_0014630: chemotaxis protein CheW [K03408]
  HU722_0020715: chemotaxis protein CheW [K03408]
  HU722_0020720: chemotaxis protein CheW [K03408]
  HU722_0014610: response regulator [K03413]
  HU722_0020755: chemotaxis response regulator CheY [K03413]
  HU722_0020750: protein phosphatase CheZ [K03414]
  HU722_0014645: chemotaxis response regulator protein-glutamate methylesterase [K03412; EC 3.1.1.61, 3.5.1.44]
  HU722_0015315: chemotaxis protein CheB [K03412; EC 3.1.1.61, 3.5.1.44]
  HU722_0020740: chemotaxis response regulator protein-glutamate methylesterase [K03412; EC 3.1.1.61, 3.5.1.44]
  HU722_0004440: chemotaxis protein CheB [K03412; EC 3.1.1.61, 3.5.1.44]
  HU722_0020685: chemotaxis protein CheV [K03415]
  HU722_0022585: chemotaxis protein CheV [K03415]
  HU722_0006040: chemotaxis protein [K03415]
  cheD (HU722_0014640): chemoreceptor glutamine deamidase CheD [K03411; EC 3.5.1.44]
  HU722_0014635: protein-glutamate O-methyltransferase CheR [K00575; EC 2.1.1.80]
  HU722_0015320: protein-glutamate O-methyltransferase CheR [K00575; EC 2.1.1.80]
  cheR (HU722_0022580): protein-glutamate O-methyltransferase CheR [K00575; EC 2.1.1.80]
  fliG (HU722_0020865): flagellar motor switch protein FliG [K02410]
  fliM (HU722_0020820): flagellar motor switch protein FliM [K02416]
  fliN (HU722_0020815): flagellar motor switch protein FliN [K02417]
  HU722_0021710: FliM/FliN family flagellar motor switch protein [K02417]
  HU722_0020735: flagellar motor protein [K02556]
  motA (HU722_0003455): flagellar motor stator protein MotA [K02556]
  motD (HU722_0020730): flagellar motor protein MotD [K02557]
  motB (HU722_0003460): flagellar motor protein MotB [K02557]
